M569_04913 targets (part 1 of 2)
Genlisea aurea, PlantRegMap

Method: promoter scan with the factor's binding motif, no further support

Genes with the motif in their promoter (3552):
M569_00012, M569_00029, M569_00034, M569_00038, M569_00088, M569_00139, M569_00140, M569_00141, M569_00148, M569_00149, M569_00157, M569_00158, M569_00163, M569_00166, M569_00167, M569_00182, M569_00183, M569_00184, M569_00185, M569_00189, M569_00194, M569_00197, M569_00199, M569_00201, M569_00202,
M569_00203, M569_00267, M569_00268, M569_00270, M569_00280, M569_00282, M569_00285, M569_00288, M569_00292, M569_00296, M569_00297, M569_00299, M569_00304, M569_00305, M569_00307, M569_00309, M569_00312, M569_00317, M569_00318, M569_00320, M569_00324, M569_00325, M569_00327, M569_00328, M569_00329,
M569_00333, M569_00346, M569_00354, M569_00363, M569_00366, M569_00369, M569_00371, M569_00372, M569_00373, M569_00375, M569_00377, M569_00379, M569_00395, M569_00396, M569_00398, M569_00401, M569_00413, M569_00419, M569_00426, M569_00427, M569_00430, M569_00440, M569_00441, M569_00442, M569_00445,
M569_00455, M569_00456, M569_00459, M569_00460, M569_00462, M569_00469, M569_00475, M569_00487, M569_00488, M569_00497, M569_00498, M569_00500, M569_00509, M569_00510, M569_00525, M569_00528, M569_00534, M569_00537, M569_00544, M569_00545, M569_00547, M569_00551, M569_00554, M569_00558, M569_00575,
M569_00582, M569_00583, M569_00591, M569_00593, M569_00596, M569_00604, M569_00607, M569_00609, M569_00610, M569_00617, M569_00618, M569_00630, M569_00634, M569_00637, M569_00641, M569_00643, M569_00651, M569_00652, M569_00656, M569_00658, M569_00660, M569_00666, M569_00680, M569_00681, M569_00683,
M569_00685, M569_00689, M569_00694, M569_00701, M569_00713, M569_00714, M569_00715, M569_00718, M569_00719, M569_00720, M569_00734, M569_00746, M569_00754, M569_00755, M569_00757, M569_00759, M569_00777, M569_00783, M569_00785, M569_00793, M569_00798, M569_00800, M569_00804, M569_00807, M569_00810,
M569_00814, M569_00816, M569_00818, M569_00819, M569_00827, M569_00830, M569_00833, M569_00836, M569_00837, M569_00838, M569_00855, M569_00859, M569_00861, M569_00870, M569_00876, M569_00883, M569_00887, M569_00888, M569_00890, M569_00892, M569_00895, M569_00898, M569_00902, M569_00906, M569_00908,
M569_00909, M569_00916, M569_00922, M569_00925, M569_00941, M569_00949, M569_00954, M569_00957, M569_00958, M569_00959, M569_00960, M569_00963, M569_00966, M569_00967, M569_00968, M569_00973, M569_00976, M569_00978, M569_00980, M569_00982, M569_00988, M569_00990, M569_00991, M569_00995, M569_00996,
M569_00997, M569_01003, M569_01005, M569_01008, M569_01009, M569_01021, M569_01022, M569_01030, M569_01034, M569_01040, M569_01043, M569_01052, M569_01054, M569_01063, M569_01070, M569_01076, M569_01082, M569_01085, M569_01090, M569_01091, M569_01094, M569_01097, M569_01101, M569_01115, M569_01119,
M569_01120, M569_01121, M569_01122, M569_01134, M569_01140, M569_01146, M569_01165, M569_01167, M569_01174, M569_01195, M569_01203, M569_01204, M569_01214, M569_01219, M569_01223, M569_01225, M569_01235, M569_01311, M569_01329, M569_01330, M569_01343, M569_01346, M569_01359, M569_01365, M569_01383,
M569_01390, M569_01396, M569_01402, M569_01440, M569_01442, M569_01448, M569_01451, M569_01453, M569_01462, M569_01463, M569_01466, M569_01468, M569_01472, M569_01478, M569_01499, M569_01505, M569_01506, M569_01507, M569_01512, M569_01514, M569_01516, M569_01518, M569_01521, M569_01522, M569_01523,
M569_01524, M569_01532, M569_01534, M569_01536, M569_01537, M569_01538, M569_01548, M569_01557, M569_01558, M569_01566, M569_01572, M569_01577, M569_01588, M569_01598, M569_01599, M569_01601, M569_01608, M569_01609, M569_01619, M569_01620, M569_01622, M569_01637, M569_01641, M569_01642, M569_01647,
M569_01651, M569_01656, M569_01657, M569_01667, M569_01679, M569_01680, M569_01684, M569_01690, M569_01691, M569_01693, M569_01698, M569_01699, M569_01704, M569_01707, M569_01710, M569_01720, M569_01721, M569_01726, M569_01731, M569_01733, M569_01741, M569_01746, M569_01750, M569_01758, M569_01760,
M569_01768, M569_01773, M569_01775, M569_01780, M569_01789, M569_01792, M569_01794, M569_01796, M569_01801, M569_01806, M569_01809, M569_01815, M569_01818, M569_01820, M569_01830, M569_01831, M569_01842, M569_01857, M569_01880, M569_01892, M569_01894, M569_01902, M569_01903, M569_01906, M569_01920,
M569_01921, M569_01924, M569_01928, M569_01929, M569_01938, M569_01943, M569_01944, M569_01945, M569_01953, M569_01955, M569_01957, M569_01965, M569_01969, M569_01972, M569_01980, M569_01991, M569_01994, M569_01996, M569_01998, M569_02002, M569_02020, M569_02034, M569_02038, M569_02050, M569_02051,
M569_02053, M569_02054, M569_02056, M569_02057, M569_02068, M569_02069, M569_02073, M569_02081, M569_02082, M569_02086, M569_02090, M569_02097, M569_02120, M569_02127, M569_02129, M569_02132, M569_02136, M569_02137, M569_02138, M569_02140, M569_02145, M569_02163, M569_02175, M569_02183, M569_02185,
M569_02189, M569_02190, M569_02197, M569_02200, M569_02201, M569_02203, M569_02205, M569_02206, M569_02210, M569_02212, M569_02214, M569_02218, M569_02223, M569_02225, M569_02226, M569_02228, M569_02236, M569_02237, M569_02240, M569_02256, M569_02265, M569_02269, M569_02280, M569_02283, M569_02286,
M569_02287, M569_02290, M569_02297, M569_02299, M569_02307, M569_02308, M569_02311, M569_02326, M569_02329, M569_02330, M569_02331, M569_02333, M569_02342, M569_02343, M569_02350, M569_02351, M569_02352, M569_02353, M569_02357, M569_02368, M569_02386, M569_02388, M569_02393, M569_02406, M569_02407,
M569_02409, M569_02413, M569_02424, M569_02429, M569_02431, M569_02433, M569_02435, M569_02436, M569_02438, M569_02439, M569_02441, M569_02443, M569_02444, M569_02446, M569_02448, M569_02450, M569_02451, M569_02452, M569_02455, M569_02462, M569_02470, M569_02475, M569_02477, M569_02491, M569_02495,
M569_02496, M569_02498, M569_02505, M569_02506, M569_02513, M569_02517, M569_02521, M569_02522, M569_02524, M569_02547, M569_02549, M569_02553, M569_02556, M569_02560, M569_02561, M569_02571, M569_02579, M569_02582, M569_02585, M569_02587, M569_02597, M569_02598, M569_02599, M569_02611, M569_02618,
M569_02619, M569_02624, M569_02626, M569_02628, M569_02632, M569_02633, M569_02634, M569_02636, M569_02647, M569_02648, M569_02650, M569_02652, M569_02663, M569_02668, M569_02673, M569_02674, M569_02692, M569_02697, M569_02700, M569_02702, M569_02710, M569_02713, M569_02715, M569_02718, M569_02722,
M569_02726, M569_02728, M569_02730, M569_02731, M569_02742, M569_02743, M569_02744, M569_02745, M569_02756, M569_02757, M569_02764, M569_02771, M569_02772, M569_02781, M569_02785, M569_02787, M569_02791, M569_02796, M569_02799, M569_02805, M569_02808, M569_02809, M569_02810, M569_02815, M569_02816,
M569_02817, M569_02827, M569_02829, M569_02839, M569_02846, M569_02855, M569_02860, M569_02861, M569_02870, M569_02872, M569_02874, M569_02875, M569_02876, M569_02881, M569_02882, M569_02884, M569_02888, M569_02889, M569_02891, M569_02895, M569_02896, M569_02898, M569_02910, M569_02911, M569_02929,
M569_02931, M569_02938, M569_02941, M569_02942, M569_02948, M569_02955, M569_02958, M569_02961, M569_02963, M569_02965, M569_02971, M569_02993, M569_02994, M569_02995, M569_02996, M569_02997, M569_03001, M569_03009, M569_03012, M569_03014, M569_03015, M569_03016, M569_03017, M569_03025, M569_03029,
M569_03034, M569_03036, M569_03038, M569_03039, M569_03040, M569_03051, M569_03053, M569_03054, M569_03055, M569_03056, M569_03060, M569_03062, M569_03063, M569_03064, M569_03066, M569_03067, M569_03070, M569_03073, M569_03077, M569_03079, M569_03088, M569_03091, M569_03093, M569_03096, M569_03097,
M569_03100, M569_03106, M569_03107, M569_03109, M569_03121, M569_03131, M569_03135, M569_03136, M569_03140, M569_03146, M569_03161, M569_03162, M569_03164, M569_03165, M569_03186, M569_03189, M569_03203, M569_03206, M569_03210, M569_03215, M569_03219, M569_03223, M569_03225, M569_03238, M569_03253,
M569_03256, M569_03265, M569_03271, M569_03286, M569_03294, M569_03295, M569_03300, M569_03302, M569_03304, M569_03305, M569_03307, M569_03310, M569_03312, M569_03315, M569_03316, M569_03319, M569_03326, M569_03327, M569_03340, M569_03341, M569_03345, M569_03348, M569_03355, M569_03356, M569_03358,
M569_03360, M569_03368, M569_03369, M569_03372, M569_03379, M569_03386, M569_03387, M569_03391, M569_03393, M569_03399, M569_03401, M569_03403, M569_03411, M569_03412, M569_03415, M569_03417, M569_03419, M569_03424, M569_03429, M569_03439, M569_03442, M569_03449, M569_03451, M569_03452, M569_03453,
M569_03459, M569_03460, M569_03463, M569_03468, M569_03471, M569_03473, M569_03480, M569_03485, M569_03488, M569_03493, M569_03495, M569_03500, M569_03507, M569_03509, M569_03513, M569_03515, M569_03524, M569_03540, M569_03551, M569_03553, M569_03554, M569_03555, M569_03557, M569_03560, M569_03565,
M569_03566, M569_03568, M569_03577, M569_03590, M569_03595, M569_03610, M569_03617, M569_03619, M569_03624, M569_03626, M569_03632, M569_03635, M569_03637, M569_03641, M569_03649, M569_03651, M569_03652, M569_03654, M569_03661, M569_03662, M569_03665, M569_03668, M569_03674, M569_03677, M569_03686,
M569_03695, M569_03703, M569_03704, M569_03706, M569_03714, M569_03717, M569_03718, M569_03732, M569_03739, M569_03741, M569_03742, M569_03747, M569_03761, M569_03768, M569_03774, M569_03776, M569_03777, M569_03779, M569_03780, M569_03784, M569_03786, M569_03788, M569_03793, M569_03799, M569_03807,
M569_03813, M569_03814, M569_03822, M569_03833, M569_03834, M569_03837, M569_03840, M569_03859, M569_03860, M569_03865, M569_03867, M569_03870, M569_03871, M569_03872, M569_03873, M569_03875, M569_03878, M569_03885, M569_03886, M569_03887, M569_03888, M569_03892, M569_03893, M569_03905, M569_03906,
M569_03907, M569_03909, M569_03912, M569_03921, M569_03922, M569_03923, M569_03928, M569_03941, M569_03948, M569_03949, M569_03952, M569_03955, M569_03962, M569_03968, M569_03976, M569_03978, M569_03982, M569_03984, M569_03986, M569_03987, M569_03991, M569_03993, M569_03994, M569_03995, M569_03998,
M569_04000, M569_04003, M569_04004, M569_04005, M569_04010, M569_04011, M569_04024, M569_04027, M569_04028, M569_04032, M569_04037, M569_04056, M569_04057, M569_04060, M569_04075, M569_04076, M569_04081, M569_04094, M569_04099, M569_04107, M569_04111, M569_04123, M569_04124, M569_04125, M569_04139,
M569_04140, M569_04142, M569_04144, M569_04147, M569_04153, M569_04156, M569_04162, M569_04164, M569_04166, M569_04168, M569_04175, M569_04179, M569_04194, M569_04204, M569_04218, M569_04231, M569_04232, M569_04238, M569_04239, M569_04243, M569_04248, M569_04250, M569_04258, M569_04260, M569_04261,
M569_04268, M569_04274, M569_04275, M569_04276, M569_04277, M569_04286, M569_04290, M569_04294, M569_04295, M569_04298, M569_04299, M569_04300, M569_04309, M569_04317, M569_04322, M569_04332, M569_04344, M569_04346, M569_04348, M569_04353, M569_04359, M569_04360, M569_04364, M569_04376, M569_04377,
M569_04390, M569_04398, M569_04406, M569_04422, M569_04426, M569_04433, M569_04435, M569_04437, M569_04446, M569_04447, M569_04449, M569_04455, M569_04456, M569_04463, M569_04464, M569_04475, M569_04489, M569_04492, M569_04497, M569_04500, M569_04501, M569_04506, M569_04510, M569_04515, M569_04523,
M569_04524, M569_04525, M569_04533, M569_04540, M569_04541, M569_04549, M569_04554, M569_04571, M569_04575, M569_04587, M569_04588, M569_04591, M569_04595, M569_04599, M569_04622, M569_04624, M569_04632, M569_04635, M569_04636, M569_04644, M569_04647, M569_04658, M569_04660, M569_04667, M569_04670,
M569_04673, M569_04678, M569_04682, M569_04691, M569_04692, M569_04693, M569_04695, M569_04697, M569_04698, M569_04701, M569_04702, M569_04715, M569_04726, M569_04727, M569_04728, M569_04729, M569_04730, M569_04732, M569_04752, M569_04754, M569_04755, M569_04763, M569_04770, M569_04785, M569_04788,
M569_04808, M569_04809, M569_04810, M569_04813, M569_04814, M569_04815, M569_04817, M569_04821, M569_04826, M569_04827, M569_04829, M569_04832, M569_04844, M569_04854, M569_04856, M569_04863, M569_04868, M569_04876, M569_04882, M569_04887, M569_04891, M569_04904, M569_04906, M569_04908, M569_04909,
M569_04910, M569_04918, M569_04919, M569_04920, M569_04925, M569_04926, M569_04929, M569_04938, M569_04959, M569_04976, M569_04986, M569_04988, M569_04992, M569_04995, M569_05000, M569_05006, M569_05007, M569_05012, M569_05015, M569_05019, M569_05020, M569_05027, M569_05033, M569_05035, M569_05046,
M569_05048, M569_05051, M569_05053, M569_05057, M569_05058, M569_05064, M569_05072, M569_05075, M569_05076, M569_05082, M569_05085, M569_05091, M569_05099, M569_05104, M569_05107, M569_05114, M569_05133, M569_05134, M569_05145, M569_05170, M569_05171, M569_05186, M569_05193, M569_05201, M569_05202,
M569_05207, M569_05210, M569_05211, M569_05215, M569_05218, M569_05219, M569_05222, M569_05225, M569_05226, M569_05228, M569_05229, M569_05235, M569_05237, M569_05240, M569_05253, M569_05254, M569_05266, M569_05269, M569_05271, M569_05273, M569_05278, M569_05281, M569_05283, M569_05286, M569_05288,
M569_05293, M569_05299, M569_05300, M569_05309, M569_05314, M569_05332, M569_05340, M569_05343, M569_05346, M569_05351, M569_05362, M569_05368, M569_05372, M569_05375, M569_05377, M569_05381, M569_05387, M569_05389, M569_05391, M569_05392, M569_05393, M569_05395, M569_05408, M569_05410, M569_05411,
M569_05412, M569_05416, M569_05428, M569_05430, M569_05435, M569_05437, M569_05444, M569_05452, M569_05472, M569_05476, M569_05481, M569_05482, M569_05485, M569_05486, M569_05491, M569_05495, M569_05498, M569_05501, M569_05519, M569_05521, M569_05526, M569_05527, M569_05528, M569_05529, M569_05531,
M569_05542, M569_05548, M569_05550, M569_05551, M569_05554, M569_05558, M569_05566, M569_05567, M569_05583, M569_05584, M569_05585, M569_05589, M569_05598, M569_05603, M569_05608, M569_05609, M569_05612, M569_05617, M569_05622, M569_05624, M569_05626, M569_05630, M569_05638, M569_05640, M569_05641,
M569_05649, M569_05652, M569_05653, M569_05654, M569_05656, M569_05669, M569_05682, M569_05683, M569_05688, M569_05691, M569_05692, M569_05693, M569_05696, M569_05697, M569_05701, M569_05707, M569_05711, M569_05712, M569_05713, M569_05714, M569_05717, M569_05718, M569_05730, M569_05738, M569_05740,
M569_05743, M569_05750, M569_05752, M569_05755, M569_05758, M569_05762, M569_05766, M569_05770, M569_05783, M569_05784, M569_05785, M569_05788, M569_05794, M569_05796, M569_05798, M569_05800, M569_05806, M569_05807, M569_05824, M569_05829, M569_05830, M569_05831, M569_05835, M569_05841, M569_05847,
M569_05852, M569_05853, M569_05860, M569_05864, M569_05868, M569_05888, M569_05895, M569_05896, M569_05905, M569_05906, M569_05912, M569_05921, M569_05922, M569_05939, M569_05941, M569_05965, M569_05966, M569_05968, M569_05971, M569_05981, M569_06000, M569_06010, M569_06014, M569_06019, M569_06021,
M569_06024, M569_06025, M569_06026, M569_06027, M569_06032, M569_06033, M569_06040, M569_06048, M569_06056, M569_06057, M569_06058, M569_06059, M569_06060, M569_06061, M569_06071, M569_06076, M569_06082, M569_06101, M569_06103, M569_06104, M569_06107, M569_06115, M569_06116, M569_06137, M569_06155,
M569_06163, M569_06166, M569_06168, M569_06180, M569_06182, M569_06187, M569_06196, M569_06197, M569_06200, M569_06201, M569_06211, M569_06213, M569_06214, M569_06218, M569_06227, M569_06229, M569_06236, M569_06251, M569_06253, M569_06254, M569_06256, M569_06282, M569_06283, M569_06296, M569_06301,
M569_06306, M569_06309, M569_06318, M569_06320, M569_06326, M569_06332, M569_06337, M569_06343, M569_06351, M569_06352, M569_06357, M569_06360, M569_06366, M569_06367, M569_06369, M569_06370, M569_06371, M569_06380, M569_06384, M569_06390, M569_06391, M569_06396, M569_06403, M569_06407, M569_06410,
M569_06414, M569_06418, M569_06428, M569_06430, M569_06437, M569_06440, M569_06443, M569_06445, M569_06451, M569_06455, M569_06458, M569_06465, M569_06466, M569_06469, M569_06470, M569_06483, M569_06485, M569_06494, M569_06505, M569_06508, M569_06509, M569_06510, M569_06512, M569_06514, M569_06515,
M569_06519, M569_06523, M569_06526, M569_06528, M569_06531, M569_06532, M569_06539, M569_06552, M569_06558, M569_06560, M569_06562, M569_06569, M569_06571, M569_06573, M569_06586, M569_06593, M569_06620, M569_06623, M569_06635, M569_06643, M569_06659, M569_06662, M569_06665, M569_06672, M569_06677,
M569_06688, M569_06692, M569_06695, M569_06698, M569_06708, M569_06710, M569_06720, M569_06731, M569_06742, M569_06753, M569_06760, M569_06774, M569_06775, M569_06777, M569_06778, M569_06783, M569_06787, M569_06789, M569_06790, M569_06792, M569_06795, M569_06796, M569_06797, M569_06806, M569_06811,
M569_06812, M569_06819, M569_06823, M569_06824, M569_06826, M569_06838, M569_06852, M569_06863, M569_06875, M569_06879, M569_06880, M569_06884, M569_06890, M569_06898, M569_06905, M569_06907, M569_06908, M569_06914, M569_06922, M569_06930, M569_06935, M569_06938, M569_06948, M569_06957, M569_06962,
M569_06976, M569_06983, M569_06992, M569_07000, M569_07004, M569_07009, M569_07012, M569_07013, M569_07015, M569_07022, M569_07023, M569_07026, M569_07035, M569_07052, M569_07053, M569_07056, M569_07065, M569_07068, M569_07076, M569_07077, M569_07083, M569_07085, M569_07087, M569_07088, M569_07100,
M569_07104, M569_07107, M569_07114, M569_07117, M569_07122, M569_07126, M569_07137, M569_07140, M569_07142, M569_07147, M569_07152, M569_07154, M569_07166, M569_07172, M569_07175, M569_07184, M569_07187, M569_07197, M569_07199, M569_07200, M569_07203, M569_07214, M569_07220, M569_07229, M569_07232,
M569_07234, M569_07240, M569_07243, M569_07251, M569_07252, M569_07253, M569_07254, M569_07255, M569_07256, M569_07257, M569_07261, M569_07262, M569_07270, M569_07276, M569_07279, M569_07281, M569_07291, M569_07297, M569_07301, M569_07305, M569_07308, M569_07320, M569_07321, M569_07323, M569_07330,
M569_07333, M569_07334, M569_07335, M569_07336, M569_07341, M569_07342, M569_07346, M569_07353, M569_07362, M569_07365, M569_07369, M569_07372, M569_07378, M569_07381, M569_07393, M569_07397, M569_07414, M569_07417, M569_07423, M569_07429, M569_07438, M569_07442, M569_07444, M569_07445, M569_07446,
M569_07461, M569_07471, M569_07482, M569_07495, M569_07500, M569_07501, M569_07504, M569_07517, M569_07518, M569_07522, M569_07525, M569_07526, M569_07533, M569_07540, M569_07541, M569_07544, M569_07545, M569_07549, M569_07550, M569_07552, M569_07557, M569_07562, M569_07571, M569_07582, M569_07588,
M569_07591, M569_07604, M569_07606, M569_07607, M569_07614, M569_07625, M569_07626, M569_07633, M569_07638, M569_07639, M569_07642, M569_07650, M569_07658, M569_07659, M569_07669, M569_07679, M569_07680, M569_07690, M569_07692, M569_07694, M569_07697, M569_07701, M569_07707, M569_07709, M569_07711,
M569_07718, M569_07744, M569_07747, M569_07754, M569_07760, M569_07762, M569_07764, M569_07767, M569_07771, M569_07787, M569_07788, M569_07801, M569_07823, M569_07826, M569_07828, M569_07833, M569_07834, M569_07837, M569_07838, M569_07853, M569_07860, M569_07866, M569_07871, M569_07872, M569_07875,
M569_07876, M569_07880, M569_07882, M569_07883, M569_07886, M569_07890, M569_07891, M569_07898, M569_07899, M569_07911, M569_07937, M569_07939, M569_07943, M569_07944, M569_07945, M569_07947, M569_07948, M569_07949, M569_07952, M569_07954, M569_07966, M569_07974, M569_07979, M569_07980, M569_07982,
M569_07988, M569_07993, M569_08004, M569_08005, M569_08009, M569_08014, M569_08015, M569_08024, M569_08025, M569_08040, M569_08046, M569_08052, M569_08055, M569_08056, M569_08058, M569_08059, M569_08061, M569_08062, M569_08070, M569_08071, M569_08073, M569_08075, M569_08078, M569_08082, M569_08086,
M569_08093, M569_08094, M569_08098, M569_08101, M569_08105, M569_08111, M569_08116, M569_08119, M569_08122, M569_08128, M569_08135, M569_08137, M569_08138, M569_08140, M569_08145, M569_08147, M569_08157, M569_08159, M569_08163, M569_08168, M569_08177, M569_08179, M569_08182, M569_08184, M569_08187,
M569_08193, M569_08195, M569_08213, M569_08216, M569_08236, M569_08246, M569_08247, M569_08248, M569_08249, M569_08258, M569_08261, M569_08265, M569_08266, M569_08270, M569_08272, M569_08277, M569_08282, M569_08294, M569_08302, M569_08303, M569_08311, M569_08313, M569_08336, M569_08344, M569_08349,
M569_08361, M569_08365, M569_08375, M569_08379, M569_08380, M569_08389, M569_08391, M569_08397, M569_08405, M569_08408, M569_08417, M569_08419, M569_08420, M569_08428, M569_08432, M569_08435, M569_08439, M569_08449, M569_08452, M569_08453, M569_08454, M569_08458, M569_08472, M569_08476, M569_08479,
M569_08480, M569_08482, M569_08484, M569_08495, M569_08501, M569_08502, M569_08506, M569_08508, M569_08510, M569_08511, M569_08512, M569_08513, M569_08514, M569_08520, M569_08521, M569_08523, M569_08524, M569_08527, M569_08541, M569_08542, M569_08543, M569_08546, M569_08554, M569_08559, M569_08566,
M569_08569, M569_08572, M569_08582, M569_08588, M569_08593, M569_08594, M569_08595, M569_08596, M569_08602, M569_08603, M569_08605, M569_08606, M569_08611, M569_08626, M569_08628, M569_08633, M569_08638, M569_08641, M569_08644, M569_08653, M569_08655, M569_08662, M569_08680, M569_08684, M569_08685,
M569_08686, M569_08688, M569_08690, M569_08692, M569_08693, M569_08695, M569_08708, M569_08715, M569_08723, M569_08728, M569_08736, M569_08737, M569_08740, M569_08741, M569_08749, M569_08752, M569_08759, M569_08765, M569_08767, M569_08769, M569_08770, M569_08771, M569_08772, M569_08779, M569_08783
